L-glutamate degradation via mesaconate pathway in Cytobacillus depressus

Class: Amino-acid degradation. Proteins placed by automatic annotation (unreviewed entries).

Sub-pathway: acetate and pyruvate from L-glutamate
Step 2 of 4: methylaspartate ammonia-lyase (EC 4.3.1.2). Genes: F7731_12490 (A0A6L3V5A0)
  (2S,3S)-3-methyl-L-aspartate = mesaconate + NH4(+) [RHEA:12829]
